Organism: Streptosporangium saharense. Proteins placed by automatic annotation (unreviewed entries).

Member: pyridoxal 5'-phosphate synthase (glutamine hydrolyzing) (EC 4.3.3.6). Genes: pdxS (FHS44_003913, A0A7W7QNF5)
  aldehydo-D-ribose 5-phosphate + D-glyceraldehyde 3-phosphate + L-glutamine = pyridoxal 5'-phosphate + L-glutamate + phosphate + 3 H2O + H(+) [RHEA:31507]
Member: pyridoxal 5'-phosphate synthase (glutamine hydrolyzing) (EC 4.3.3.6); glutaminase (EC 3.5.1.2). Genes: pdxT (FHS44_003917, A0A7W7VNT8)
  aldehydo-D-ribose 5-phosphate + D-glyceraldehyde 3-phosphate + L-glutamine = pyridoxal 5'-phosphate + L-glutamate + phosphate + 3 H2O + H(+) [RHEA:31507]
  L-glutamine + H2O = L-glutamate + NH4(+) [RHEA:15889]

Pathway: pyridoxal 5'-phosphate biosynthesis (cofactor biosynthesis) in Streptosporangium saharense.
